Phenylalanine metabolism in Pasteurella dagmatis
Subsystem of 754.3 (emmamglass/ProbioticsAndWomensHealth), a genome-scale metabolic model of Pasteurella dagmatis. It holds 8 reactions and 12 genes.
The model file names no subsystems; reactions are grouped by the subsystem or pathway that their identifiers have in BiGG, VMH, KEGG or MetaCyc, so a group may be only a fragment of its pathway.
The model names genes by KEGG entries, such as dex:HWD60_13890. These are probably homologs, not this organism's own genes.

1. Acetaldehyde Dehydrogenase (Acetylating) (rxn32711_c), EC 1.2.1.10
   Acetaldehyde + NAD + CoA <-> NADH + Acetyl-CoA + H+  (cytosol)
   Genes: pdag:4362423_01775

2. 2,3-Dehydroadipyl-Coa Hydratase (rxn37816_c), EC 4.2.1.17
   (3S)-3-Hydroxyadipyl-CoA <-> 5-Carboxy-2-pentenoyl-CoA + H2O  (cytosol)
   Genes: dex:HWD60_13890

3. Phenylalanine Transaminase (rxn38254_c), EC 2.6.1.1, 2.6.1.5, 2.6.1.57
   L-Glutamate + Phenylpyruvate <-> 2-Oxoglutarate + L-Phenylalanine  (cytosol)
   Genes: pdag:4362423_02109 or pdag:4362423_01128 or pdag:4362423_00759

4. 2-phenylacetamide amidohydrolase (rxn32389_c), EC 3.5.1.4
   2-Phenylacetamide + H2O + H+ <-> NH3 + PACT  (cytosol)
   Genes: lagg:B0E33_10030

5. Phenylacetate-Coa Ligase (rxn30045_c), EC 6.2.1.30
   PACT + ATP + CoA -> Phenylacetyl-CoA + PPi + AMP + 2 H+  (cytosol)
   Genes: dwd:DSCW_47150 or dov:DSCO28_35770

6. phenylacetyl-CoA:quinone oxidoreductase (rxn04999_c), EC 1.17.5.1
   2 Chinone + H2O + Phenylacetyl-CoA <-> Phenylglyoxylyl-CoA + 2 Quinol  (cytosol)
   Genes: tmz:Tmz1t_0198 or shd:SUTH_01621 or acom:CEW83_03760

7. phenylglyoxylyl-CoA hydrolase (rxn05047_c), EC 3.1.2.25
   H2O + Phenylglyoxylyl-CoA -> Benzoylformate + CoA + H+  (cytosol)
   Genes: tmz:Tmz1t_0198 or shd:SUTH_01621 or acom:CEW83_03760

8. N-Benzoylglycine amidohydrolase (rxn01037_c), EC 3.5.1.32
   Hippurate + H2O <-> Glycine + Benzoate  (cytosol)
   Genes: serm:CLM71_11395